A KEGG organism pathway
Organism: Haemophilus sp. oral taxon 036 (Prokaryotes > Bacteria > other Gammaproteobacteria > Haemophilus)
Projected from a reference pathway through KEGG orthologs, so not all of it need apply to this organism.

## Reactions
  L-Tyrosine <=> 3-(4-Hydroxyphenyl)pyruvate. L-Tyrosine + 2-Oxoglutarate <=> 3-(4-Hydroxyphenyl)pyruvate + L-Glutamate (R00734, EC 2.6.1.1, 2.6.1.9). Catalysed by aspartate aminotransferase: C3V42_00095; histidinol-phosphate aminotransferase: C3V42_07345.

Name of this pathway: Tyrosine metabolism - Haemophilus sp. oral taxon 036
KEGG pathway hay00350
Class: Metabolism > Amino acid metabolism
